One subsystem of AGORA2 Bacteroides caccae ERR2221107, a genome-scale metabolic model of Bacteroides caccae ERR2221107, version 2.01: 6 reactions and 33 genes.

reaction | equation | compartment | EC | gene rule | PMID
b-galactosidase | H2O + Lactose -> D-Galactose + D-glucose | cytosol | 3.2.1.23 | ERR2221107.contigs.RAST.CDS.1762 or ERR2221107.contigs.RAST.CDS.1550 or ERR2221107.contigs.RAST.CDS.4410 or ERR2221107.contigs.RAST.CDS.1555 or ERR2221107.contigs.RAST.CDS.1341 or ERR2221107.contigs.RAST.CDS.3442 or ERR2221107.contigs.RAST.CDS.240 or ERR2221107.contigs.RAST.CDS.2473 or ERR2221107.contigs.RAST.CDS.1631 or ERR2221107.contigs.RAST.CDS.1632 or ERR2221107.contigs.RAST.CDS.2488 or ERR2221107.contigs.RAST.CDS.3614 or ERR2221107.contigs.RAST.CDS.2810 or ERR2221107.contigs.RAST.CDS.2324 or ERR2221107.contigs.RAST.CDS.4405 or ERR2221107.contigs.RAST.CDS.1549 or ERR2221107.contigs.RAST.CDS.4343 or ERR2221107.contigs.RAST.CDS.4117 or ERR2221107.contigs.RAST.CDS.4114 or ERR2221107.contigs.RAST.CDS.2273 or ERR2221107.contigs.RAST.CDS.1761 or ERR2221107.contigs.RAST.CDS.1662 or ERR2221107.contigs.RAST.CDS.4113 or ERR2221107.contigs.RAST.CDS.1711 or ERR2221107.contigs.RAST.CDS.2721 or ERR2221107.contigs.RAST.CDS.4468 or ERR2221107.contigs.RAST.CDS.2709 or ERR2221107.contigs.RAST.CDS.1801 | -
Galactokinase | ATP + D-Galactose -> ADP + D-galactopyranose 1-phosphate + H+ | cytosol | 2.7.1.6 | ERR2221107.contigs.RAST.CDS.3175 or ERR2221107.contigs.RAST.CDS.3778 | -
UDPglucose-Hexose-1-Phosphate Uridylyltransferase | D-galactopyranose 1-phosphate + UDPglucose <-> D-Glucose 1-phosphate + UDP-D-galactose(2-) | cytosol | 2.7.7.12 | - | -
UTP-Glucose-1-Phosphate Uridylyltransferase | D-Glucose 1-phosphate + H+ + UTP <-> Diphosphate + UDPglucose | cytosol | 2.7.7.9 | - | -
UDPglucose 4-Epimerase | UDPglucose <-> UDP-D-galactose(2-) | cytosol | 5.1.3.2 | ERR2221107.contigs.RAST.CDS.3633 or ERR2221107.contigs.RAST.CDS.1046 or ERR2221107.contigs.RAST.CDS.57 | -
Tagatose-bisphosphate aldolase | D-Tagatose 1,6-biphosphate <-> Dihydroxyacetone phosphate + Glyceraldehyde 3-phosphate | cytosol | 4.1.2.40 | - | -

Subsystem: Galactose metabolism